Organism: Lutimaribacter saemankumensis. Proteins placed by automatic annotation (unreviewed entries).

Sub-pathway: iminoaspartate from L-aspartate (dehydrogenase route)
Step 1 of 1: aspartate dehydrogenase (EC 1.4.1.21). Genes: nadX (SAMN05421850_102324, A0A1G8JYA8)
  L-aspartate + NAD(+) + H2O = oxaloacetate + NH4(+) + NADH + H(+) [RHEA:11788]
  L-aspartate + NADP(+) + H2O = oxaloacetate + NH4(+) + NADPH + H(+) [RHEA:11784]

Sub-pathway: nicotinate D-ribonucleotide from nicotinate
Step 1 of 1: nicotinate phosphoribosyltransferase (EC 6.3.4.21). Genes: pncB (SAMN05421850_10780, A0A1G8Q2E2)
  5-phospho-alpha-D-ribose 1-diphosphate + nicotinate + ATP + H2O = nicotinate beta-D-ribonucleotide + ADP + phosphate + diphosphate [RHEA:36163]

Sub-pathway: deamido-NAD(+) from nicotinate D-ribonucleotide
Step 1 of 1: nicotinate-nucleotide adenylyltransferase (EC 2.7.7.18). Genes: nadD (SAMN05421850_109108, A0A1G8RG82)
  nicotinate beta-D-ribonucleotide + ATP + H(+) = deamido-NAD(+) + diphosphate [RHEA:22860]

Sub-pathway: NAD(+) from deamido-NAD(+) (L-Gln route)
Step 1 of 1: NAD(+) synthase (glutamine-hydrolyzing) (EC 6.3.5.1). Genes: nadE (SAMN05421850_103122, A0A1G8L046)
  deamido-NAD(+) + L-glutamine + ATP + H2O = L-glutamate + AMP + diphosphate + NAD(+) + H(+) [RHEA:24384]

Sub-pathway: quinolinate from L-kynurenine
Step 2 of 3: kynureninase (EC 3.7.1.3). Genes: kynU (SAMN05421850_101812, A0A1G8I8I0)
  L-kynurenine + H2O = anthranilate + L-alanine + H(+) [RHEA:16813]
  3-hydroxy-L-kynurenine + H2O = 3-hydroxyanthranilate + L-alanine + H(+) [RHEA:25143]
Step 3 of 3: 3-hydroxyanthranilate 3,4-dioxygenase (EC 1.13.11.6). Genes: nbaC (SAMN05421850_102330, A0A1G8JYR0)
  3-hydroxyanthranilate + O2 = (2Z,4Z)-2-amino-3-carboxymuconate 6-semialdehyde [RHEA:17953]

Pathway: NAD(+) biosynthesis (cofactor biosynthesis) in Lutimaribacter saemankumensis.
